L-serine biosynthesis in Enterococcus phoeniculicola ATCC BAA-412

Class: Amino-acid biosynthesis. Proteins placed by automatic annotation (unreviewed entries).

Sub-pathway: L-serine from 3-phospho-D-glycerate
Step 1 of 3: phosphoglycerate dehydrogenase (EC 1.1.1.95); 2-oxoglutarate reductase (EC 1.1.1.399). Genes: UC3_00177 (R3U5P9)
  (2R)-3-phosphoglycerate + NAD(+) = 3-phosphooxypyruvate + NADH + H(+) [RHEA:12641]
  (R)-2-hydroxyglutarate + NAD(+) = 2-oxoglutarate + NADH + H(+) [RHEA:49612]
Step 2 of 3: phosphoserine transaminase (EC 2.6.1.52). Genes: serC (UC3_00178, R3X5E8)
  O-phospho-L-serine + 2-oxoglutarate = 3-phosphooxypyruvate + L-glutamate [RHEA:14329]
  4-(phosphooxy)-L-threonine + 2-oxoglutarate = (R)-3-hydroxy-2-oxo-4-phosphooxybutanoate + L-glutamate [RHEA:16573]
